Non-phosphorylated Entner-Doudoroff pathway in Flaviramulus BrNp1-15

Genome GCF_022259695.1 (Bacteroidota); 8 of 11 orthologous groups present.

- Gld, Glucose 1-dehydrogenase (COG2303; EC 1.1.5.9): MBM09_RS07600 (WP_238676253.1, 569 aa), MBM09_RS15615 (WP_238674646.1, 574 aa)
- Gnl, Gluconolactonase (COG3386; EC 3.1.1.17): MBM09_RS06025 (WP_238675945.1, 303 aa)
- GntK, Gluconate kinase (COG3265; EC 2.7.1.12): MBM09_RS06020 (WP_238675944.1, 162 aa)
- GntF, Gluconate kinase (COG1070; EC 2.7.1.12): MBM09_RS06935 (WP_238676122.1, 495 aa)
- Gad, Gluconate dehydratase (COG4948; EC 4.2.1.39): MBM09_RS01390 (WP_238675059.1, 336 aa), MBM09_RS08940 (WP_238673360.1, 449 aa), MBM09_RS10535 (WP_238673687.1, 344 aa)
- CutA, Glyceraldehyde dehydrogenase large chain (COG1529; EC 1.2.99.8): MBM09_RS04260 (WP_238675618.1, 746 aa), MBM09_RS11300 (WP_238673835.1, 739 aa)
- CutC, Glyceraldehyde dehydrogenase small chain (COG2080; EC 1.2.99.8): MBM09_RS04265 (WP_238675619.1, 152 aa), MBM09_RS11305 (WP_238673836.1, 153 aa)
- GarK, Glycerate 2-kinase (COG1929; EC 2.7.1.165): MBM09_RS03325 (WP_238675436.1, 376 aa)
Not found in this genome: Gdh (COG1063), CutB (COG1319), GckA (COG2379)
